Transport, Outer Membrane Porin in Agrococcus casei LMG 22410
Subsystem of EMBL GEMs Agrococcus casei LMG 22410, a genome-scale metabolic model of Agrococcus casei LMG 22410. It holds 35 reactions and 1 gene.
The model file names no subsystems; reactions are grouped by the subsystem or pathway that their identifiers have in BiGG, VMH, KEGG or MetaCyc, so a group may be only a fragment of its pathway.

1. 3 hydroxyphenylacetic acid transport via diffusion extracellular to periplasm (3hoxpactex)
   3 Hydroxyphenylacetic acid [extracellular space] ⇌ 3 Hydroxyphenylacetic acid [periplasm]
   Genes: CZ674_RS02660 [WP_086991002_1]

2. 5-Dehydro-D-gluconate transport via diffusion (extracellular to periplasm) (5DGLCNtex)
   5-Dehydro-D-gluconate [extracellular space] ⇌ 5-Dehydro-D-gluconate [periplasm]

3. Acetoacetate transport via diffusion (extracellular to periplasm) (ACACtex)
   Acetoacetate [extracellular space] ⇌ Acetoacetate [periplasm]

4. Alpha-ketoglutarate transport via diffusion (extracellular to periplasm) (AKGtex)
   2-Oxoglutarate [extracellular space] ⇌ 2-Oxoglutarate [periplasm]

5. GlcNAc-anhMurNAc transport via diffusion (extracellular to periplasm) (ANHGMtex)
   N-Acetyl-D-glucosamine(anhydrous)N-Acetylmuramic acid [extracellular space] ⇌ N-Acetyl-D-glucosamine(anhydrous)N-Acetylmuramic acid [periplasm]

6. L-arabinose transport via diffusion (extracellular to periplasm) (ARBtex)
   L-Arabinose [extracellular space] ⇌ L-Arabinose [periplasm]

7. L-arginine transport via diffusion (extracellular to periplasm) (ARGtex)
   L-Arginine [extracellular space] ⇌ L-Arginine [periplasm]

8. Arsenite transport via diffusion (extracellular to periplasm) (ASO3tex)
   Arsenite [extracellular space] ⇌ Arsenite [periplasm]

9. Butanesulfonate transport via diffusion (extracellular to periplasm) (BUTSO3tex)
   Butanesulfonate [extracellular space] ⇌ Butanesulfonate [periplasm]

10. Butyrate transport via diffusion (extracellular to periplasm) (BUTtex)
   Butyrate (n-C4:0) [extracellular space] ⇌ Butyrate (n-C4:0) [periplasm]

11. Citrate transport via diffusion (extracellular to periplasm) (CITtex)
   Citrate [extracellular space] ⇌ Citrate [periplasm]

12. L-carnitine transport via diffusion (extracellular to periplasm) (CRNtex)
   L-Carnitine [extracellular space] ⇌ L-Carnitine [periplasm]

13. D-arabinose transport via diffusion (extracellular to periplasm) (DARBtex)
   D Arabinose [extracellular space] ⇌ D Arabinose [periplasm]
   Genes: CZ674_RS02660 [WP_086991002_1]

14. Decanoate transport via diffusion (extracellular to periplasm) (DCAtex)
   Decanoate (n-C10:0) [extracellular space] ⇌ Decanoate (n-C10:0) [periplasm]

15. Ethanesulfonate transport via diffusion (extracellular to periplasm) (ETHSO3tex)
   Ethanesulfonate [extracellular space] ⇌ Ethanesulfonate [periplasm]

16. D-gluconate transport via diffusion (extracellular to periplasm) (GLCNtex)
   D-Gluconate [extracellular space] ⇌ D-Gluconate [periplasm]

17. Glucose transport via diffusion (extracellular to periplasm) (GLCtex)
   D-Glucose [extracellular space] ⇌ D-Glucose [periplasm]

18. Glycine betaine transport via diffusion (extracellular to periplasm) (GLYBtex)
   Glycine betaine [extracellular space] ⇌ Glycine betaine [periplasm]

19. H2O transport via diffusion (extracellular to periplasm) (H2Otex)
   H2O [extracellular space] ⇌ H2O [periplasm]
   Genes: none (spontaneous)

20. L-histidine transport via diffusion (extracellular to periplasm) (HIStex)
   L-Histidine [extracellular space] ⇌ L-Histidine [periplasm]

21. Hexanoate transport via diffusion (extracellular to periplasm) (HXAtex)
   Hexanoate (n-C6:0) [extracellular space] ⇌ Hexanoate (n-C6:0) [periplasm]

22. Citrate transport via diffusion extracellular to periplasm (ICITtex)
   Isocitrate [extracellular space] ⇌ Isocitrate [periplasm]

23. L-idonate transport via diffusion (extracellular to periplasm) (IDONtex)
   L-Idonate [extracellular space] ⇌ L-Idonate [periplasm]

24. Isethionate transport via diffusion (extracellular to periplasm) (ISETACtex)
   Isethionic acid [extracellular space] ⇌ Isethionic acid [periplasm]

25. L-lysine transport via diffusion (extracellular to periplasm) (LYStex)
   L-Lysine [extracellular space] ⇌ L-Lysine [periplasm]

26. Magnesium (Mg+2) transport via diffusion (extracellular to periplasm) (MG2tex)
   Magnesium [extracellular space] ⇌ Magnesium [periplasm]

27. Ammonia transport via diffusion (extracellular to periplasm) (NH4tex)
   Ammonium [extracellular space] ⇌ Ammonium [periplasm]
   Genes: none (spontaneous)

28. Nitrite transport via diffusion (extracellular to periplasm) (NO2tex)
   Nitrite [extracellular space] ⇌ Nitrite [periplasm]

29. Octanoate transport via diffusion (extracellular to periplasm) (OCTAtex)
   Octanoate (n-C8:0) [extracellular space] ⇌ Octanoate (n-C8:0) [periplasm]

30. Phosphate transport via diffusion (extracellular to periplasm) (PItex)
   Phosphate [extracellular space] ⇌ Phosphate [periplasm]

31. Putrescine transport via diffusion (extracellular to periplasm) (PTRCtex)
   Putrescine [extracellular space] ⇌ Putrescine [periplasm]

32. Ribose transport via diffusion (extracellular to periplasm) (RIBtex)
   D-Ribose [extracellular space] ⇌ D-Ribose [periplasm]

33. Shikimate transport via diffusion (extracellular to periplasm) (SKMtex)
   Shikimate [extracellular space] ⇌ Shikimate [periplasm]

34. Taurine transport via diffusion (extracellular to periplasm) (TAURtex)
   Taurine [extracellular space] ⇌ Taurine [periplasm]

35. Uracil transport via diffusion (extracellular to periplasm) (URAtex)
   Uracil [extracellular space] ⇌ Uracil [periplasm]